# Selenocompound metabolism - Bartonella taylorii
KEGG pathway btay00450
Organism: Bartonella taylorii (Prokaryotes > Bacteria > Alphaproteobacteria > Bartonella)
The steps and any description are KEGG's general ones. This genome's genes are matched to them by orthology.
Class: Metabolism > Metabolism of other amino acids

## Reactions
L-Selenocysteine => L-Alanine + Hydrogen selenide. L-Selenocysteine + Reduced acceptor <=> Hydrogen selenide + L-Alanine + Acceptor (R03599, EC 4.4.1.16). Catalysed by cysteine desulfurase / selenocysteine lyase: LAJ60_01245.
L-Selenomethionine => Selenomethionyl-tRNA(Met). ATP + L-Selenomethionine + tRNA(Met) <=> AMP + Diphosphate + Selenomethionyl-tRNA(Met) (R04773, EC 6.1.1.10). Catalysed by methionyl-tRNA synthetase: metG (LAJ60_01320).
Selenite => Hydrogen selenide. Hydrogen selenide + 3 NADP+ + 3 H2O <=> Selenite + 3 NADPH + 5 H+ (R03596, EC 1.8.1.9). Catalysed by thioredoxin reductase (NADPH): trxB (LAJ60_03200).
Methylselenic acid => Methaneselenol. 2 NADPH + 2 H+ + Methylselenic acid <=> 2 NADP+ + 2 H2O + Methaneselenol (R09372, EC 1.8.1.9). Catalysed by thioredoxin reductase (NADPH): trxB.
